# DNA replication - Silene latifolia (white campion)
KEGG pathway slaf03030
Organism: Silene latifolia (white campion) (Eukaryotes > Plants > Eudicots > Pink family)
Genes are placed on KEGG's reference pathway by orthology. The organism may not use every step.
Only part of this genome's gene assignments is listed here.
Class: Genetic Information Processing > Replication and repair

[Genes]
* 141606125: DNA replication licensing factor MCM5 [K02209; EC 5.6.2.3]
* 141652457: DNA replication licensing factor MCM7 [K02210; EC 5.6.2.3]
* 141599344: DNA replication licensing factor MCM4 [K02212; EC 5.6.2.3]
* 141657182: DNA polymerase epsilon subunit 2 [K02325; EC 2.7.7.7]
* 141614489: DNA polymerase epsilon subunit 3 [K02326; EC 2.7.7.7]
* 141642196: DNA polymerase delta subunit 2 [K02328]
* 141657296: DNA polymerase I [K02335; EC 2.7.7.7]
* 141592686: DNA replication licensing factor MCM2 [K02540; EC 5.6.2.3]
* 141592219: DNA replication licensing factor MCM6 [K02542; EC 5.6.2.3]
* 141601584: single-strand DNA-binding protein [K03111]
* 141619352: DNA polymerase delta subunit 4 [K03505]
* 141653252: replication protein A 70 kDa DNA-binding subunit B [K07466]
* 141618798: replication factor A3 [K10740]
* 141605263: DNA replication ATP-dependent helicase/nuclease Dna2 [K10742; EC 5.6.2.3, 3.1.-.-]
* 141646756: ribonuclease H2 subunit A [K10743; EC 3.1.26.4]
* 141612005: ribonuclease H2 subunit B [K10744]
* 141587118: ribonuclease H2 subunit C [K10745]
* 141644065: replication factor C subunit 1 [K10754]
* 141643906: replication factor C subunit 3/5 [K10756]
